Organism: Selaginella moellendorffii
Source: MapMan bin assignment (PLAZA 5.0)

Genes assigned to this bin (1):
- SMO356G0456

MapMan bin: Coenzyme metabolism > chlorophyll metabolism > chlorophyll biosynthesis > protochlorophyllide oxidoreductase (POR) activities > light-dependent POR
Identifier: 7.13.1.4.1
Parent bin: Coenzyme metabolism > chlorophyll metabolism > chlorophyll biosynthesis > protochlorophyllide oxidoreductase (POR) activities
